Pathway: Pyruvate metabolism - Weissella hellenica
KEGG pathway whe00620
Organism: Weissella hellenica (Prokaryotes > Bacteria > Bacilli > Weissella)
Projected from a reference pathway through KEGG orthologs, so not all of it need apply to this organism.
Class: Metabolism > Carbohydrate metabolism

Pyruvate oxidation, pyruvate => acetyl-CoA (module M00307, complete in this genome)
1) Pyruvate + Thiamin diphosphate => 2-(alpha-Hydroxyethyl)thiamine diphosphate. Pyruvate + Thiamin diphosphate <=> 2-(alpha-Hydroxyethyl)thiamine diphosphate + CO2 (R00014, EC 1.2.4.1). Catalysed by pyruvate dehydrogenase E1 component subunit alpha: EFA59_05140; pyruvate dehydrogenase E1 component subunit beta: EFA59_05135.
2) 2-(alpha-Hydroxyethyl)thiamine diphosphate + Enzyme N6-(lipoyl)lysine <=> [Dihydrolipoyllysine-residue acetyltransferase] S-acetyldihydrolipoyllysine + Thiamin diphosphate (R03270, EC 1.2.4.1). Catalysed by pyruvate dehydrogenase E1 component subunit alpha: EFA59_05140; pyruvate dehydrogenase E1 component subunit beta: EFA59_05135.
3) [Dihydrolipoyllysine-residue acetyltransferase] S-acetyldihydrolipoyllysine <=> Acetyl-CoA + Enzyme N6-(dihydrolipoyl)lysine. Acetyl-CoA + Enzyme N6-(dihydrolipoyl)lysine <=> CoA + [Dihydrolipoyllysine-residue acetyltransferase] S-acetyldihydrolipoyllysine (R02569, EC 2.3.1.12). Catalysed by pyruvate dehydrogenase E2 component (dihydrolipoyllysine-residue acetyltransferase): EFA59_05130.
- Alternative to steps 1-3: Pyruvate => Acetyl-CoA. Pyruvate + CoA + NAD+ <=> Acetyl-CoA + CO2 + NADH + H+ (R00209, EC 1.2.1.104). Catalysed by pyruvate dehydrogenase E1 component subunit alpha: EFA59_05140; pyruvate dehydrogenase E1 component subunit beta: EFA59_05135; dihydrolipoyl dehydrogenase: lpdA (EFA59_05125); pyruvate dehydrogenase E2 component (dihydrolipoyllysine-residue acetyltransferase): EFA59_05130.
4) Enzyme N6-(dihydrolipoyl)lysine <=> Enzyme N6-(lipoyl)lysine. Enzyme N6-(dihydrolipoyl)lysine + NAD+ <=> Enzyme N6-(lipoyl)lysine + NADH + H+ (R07618, EC 1.8.1.4). Catalysed by dihydrolipoyl dehydrogenase: lpdA.

Phosphate acetyltransferase-acetate kinase pathway, acetyl-CoA => acetate (module M00579, complete in this genome)
1) Acetyl-CoA <=> Acetyl phosphate. Acetyl-CoA + Orthophosphate <=> CoA + Acetyl phosphate (R00230, EC 2.3.1.8). Catalysed by phosphate acetyltransferase: pta (EFA59_02315).
2) Acetyl phosphate <=> Acetate. ATP + Acetate <=> ADP + Acetyl phosphate (R00315, EC 2.7.2.1). Catalysed by acetate kinase: EFA59_06280.

Further reactions
- Phosphoenolpyruvate => Pyruvate. ATP + Pyruvate <=> ADP + Phosphoenolpyruvate (R00200, EC 2.7.1.40). Catalysed by pyruvate kinase: pyk (EFA59_06435).
- Pyruvate => Acetyl phosphate. Pyruvate + Orthophosphate + Oxygen <=> Acetyl phosphate + Hydrogen peroxide + CO2 (R00207, EC 1.2.3.3). Catalysed by pyruvate oxidase: spxB (EFA59_01070), EFA59_09215.
- Acetyl phosphate => Acetate. Acetyl phosphate + H2O <=> Acetate + Orthophosphate (R00317, EC 3.6.1.7). Catalysed by acylphosphatase: EFA59_08855.
- (S)-Malate <=> Pyruvate. (S)-Malate + NAD+ <=> Pyruvate + CO2 + NADH + H+ (R00214, EC 1.1.1.38). Catalysed by malate dehydrogenase (oxaloacetate-decarboxylating): EFA59_02895.
- Pyruvate => Oxaloacetate. ATP + Pyruvate + HCO3- <=> ADP + Orthophosphate + Oxaloacetate (R00344, EC 6.4.1.1). Catalysed by pyruvate carboxylase: EFA59_04040.
- Acetyl-CoA => Malonyl-CoA. ATP + Acetyl-CoA + HCO3- <=> ADP + Orthophosphate + Malonyl-CoA (R00742, EC 6.4.1.2). Catalysed by acetyl-CoA carboxylase, biotin carboxylase subunit: accC (EFA59_02995); acetyl-CoA carboxylase carboxyl transferase subunit alpha: EFA59_03005; acetyl-CoA carboxylase carboxyl transferase subunit beta: accD (EFA59_03000); acetyl-CoA carboxylase biotin carboxyl carrier protein: EFA59_02985.
- Pyruvate <=> (R)-Lactate. (R)-Lactate + Quinone <=> Pyruvate + Hydroquinone (R11591, EC 1.1.5.12). Catalysed by D-lactate dehydrogenase (quinone): EFA59_04160.
- (R)-Lactate <=> Pyruvate. (R)-Lactate + NAD+ <=> Pyruvate + NADH + H+ (R00704, EC 1.1.1.28). Catalysed by D-lactate dehydrogenase (quinone): EFA59_04160; D-lactate dehydrogenase: EFA59_07320, EFA59_09110, EFA59_09160.
- Phosphoenolpyruvate => Pyruvate. Nucleoside triphosphate + Pyruvate <=> NDP + Phosphoenolpyruvate (R02320, EC 2.7.1.40). Catalysed by pyruvate kinase: pyk.
- (S)-Malate => (S)-Lactate. (S)-Malate <=> (S)-Lactate + CO2 (R11074, EC 4.1.1.101). Catalysed by malolactic enzyme: EFA59_00785.
- (S)-Lactate <=> Pyruvate. (S)-Lactate + NAD+ <=> Pyruvate + NADH + H+ (R00703, EC 1.1.1.27). Catalysed by L-lactate dehydrogenase: EFA59_08885.
- Acetaldehyde <=> Acetyl-CoA. Acetaldehyde + CoA + NAD+ <=> Acetyl-CoA + NADH + H+ (R00228, EC 1.2.1.10). Catalysed by acetaldehyde dehydrogenase / alcohol dehydrogenase: EFA59_08335.
- Ethanol <=> Acetaldehyde. Ethanol + NAD+ <=> Acetaldehyde + NADH + H+ (R00754, EC 1.1.1.1). Catalysed by acetaldehyde dehydrogenase / alcohol dehydrogenase: EFA59_08335; alcohol dehydrogenase, propanol-preferring: adhP (EFA59_01590).

Modules complete in this genome
- Phosphate acetyltransferase-acetate kinase pathway, acetyl-CoA => acetate (M00579)
- Pyruvate oxidation, pyruvate => acetyl-CoA (M00307)
